Organism: Brassica rapa
Source: MapMan bin assignment (PLAZA 5.0)

Genes assigned to this bin (14):
BraA01t03365Z, BraA01t00121Z, BraA08t32735Z, BraA10t44777Z, BraA09t38768Z, BraA04t17843Z, BraA03t13000Z, BraA07t31365Z, BraA02t07372Z, BraA01t02208Z, BraA02t06792Z, BraA08t34248Z, BraA02t05027Z, BraA09t41253Z

MapMan bin: Phytohormone action > signalling peptides > CRP (cysteine-rich-peptide) category > EPF/EPFL-peptide activity > EPF/EPFL-precursor polypeptide
Identifier: 11.10.2.3.1
Parent bin: Phytohormone action > signalling peptides > CRP (cysteine-rich-peptide) category > EPF/EPFL-peptide activity
